A KEGG organism pathway
Organism: Paenibacillus vortex (Prokaryotes > Bacteria > Bacilli > Paenibacillus)
Projected from a reference pathway through KEGG orthologs, so not all of it need apply to this organism.

Genes:
- PVOR_06130: Beta-galactosidase [K01190; EC 3.2.1.23]
- PVOR_03953: Glycoside hydrolase, family 20, catalytic core [K12373; EC 3.2.1.52]
- PVOR_11735: Glycoside hydrolase, family 20, catalytic core [K12373; EC 3.2.1.52]
- PVOR_11715: glycosyl hydrolase 38 domain protein [K01191; EC 3.2.1.24]
- PVOR_11730: glycoside hydrolase family 38 [K01191; EC 3.2.1.24]
- PVOR_18899: glycoside hydrolase family 38 [K01191; EC 3.2.1.24]
- PVOR_00470: Alpha-L-fucosidase [K01206; EC 3.2.1.51]
- PVOR_00475: Alpha-L-fucosidase [K01206; EC 3.2.1.51]
- PVOR_24254: Alpha-L-fucosidase [K01206; EC 3.2.1.51]
- PVOR_25101: Alpha-L-fucosidase [K01206; EC 3.2.1.51]
- PVOR_25823: Alpha-L-fucosidase [K01206; EC 3.2.1.51]
- PVOR_30333: Alpha-L-fucosidase [K15923; EC 3.2.1.51]
- PVOR_03330: Glucan endo-1,6-beta-glucosidase [K01201; EC 3.2.1.45]
- PVOR_19679: Glucan endo-1,6-beta-glucosidase [K01201; EC 3.2.1.45]

Name of this pathway: Other glycan degradation - Paenibacillus vortex
KEGG pathway pvo00511
Class: Metabolism > Glycan biosynthesis and metabolism
